Xylene degradation - Cytobacillus oceanisediminis
KEGG pathway bon00622
Organism: Cytobacillus oceanisediminis (Prokaryotes > Bacteria > Bacilli > Cytobacillus)
Derived from the reference map by orthology, which does not show that the pathway is active here.
Class: Metabolism > Xenobiotics biodegradation and metabolism

## Reactions
- 4-Methylcatechol => 2-Hydroxy-5-methyl-cis,cis-muconic semialdehyde. 4-Methylcatechol + Oxygen <=> 2-Hydroxy-5-methyl-cis,cis-muconic semialdehyde (R05295, EC 1.13.11.2). Catalysed by catechol 2,3-dioxygenase: A361_17165.
- 2-Hydroxy-5-methyl-cis,cis-muconate <=> 2-Oxo-5-methyl-cis-muconate (R05389, EC 5.3.2.6). Catalysed by 4-oxalocrotonate tautomerase: A361_26235.
- 2,3-Dihydroxytoluene => 2-Hydroxy-6-keto-2,4-heptadienoate. 2,3-Dihydroxytoluene + Oxygen <=> 2-Hydroxy-6-keto-2,4-heptadienoate (R04089, EC 1.13.11.2). Catalysed by catechol 2,3-dioxygenase: A361_17165.
